Transport, Outer Membrane in Legionella shakespearei DSM 23087
Subsystem of EMBL GEMs Legionella shakespearei DSM 23087, a genome-scale metabolic model of Legionella shakespearei DSM 23087. It holds 22 reactions and 8 genes.
The model file names no subsystems; reactions are grouped by the subsystem or pathway that their identifiers have in BiGG, VMH, KEGG or MetaCyc, so a group may be only a fragment of its pathway.

- 2-Oxobutanoate [extracellular space] <=> 2-Oxobutanoate [periplasm]. 2-oxobutanoate transport via diffusion (extracellular to periplasm), encoded by WP_018576294.1 or WP_026253883.1.
- 3,4-Dihydroxybenzoate [extracellular space] <=> 3,4-Dihydroxybenzoate [periplasm]. 3,4DHBZt2, encoded by WP_018577784.1.
- 4-Hydroxybenzoate [extracellular space] <=> 4-Hydroxybenzoate [periplasm]. 4-Hydroxybenzoate transport (extracellular), encoded by WP_018576294.1 or WP_026253883.1.
- Arsenate [extracellular space] <=> Arsenate [periplasm]. Arsenate transporter (extracellular to periplasm), encoded by WP_018576294.1 or WP_026253883.1.
- Benzoate [extracellular space] <=> Benzoate [periplasm]. Benzoate transport via diffusion (extracellular to periplasm), encoded by WP_018576294.1 or WP_026253883.1.
- Dodecanoate (n-C12:0) [extracellular space] => Dodecanoate (n-C12:0) [periplasm]. Fatty acid (dodecanoate) transport via facilitated irreversible diffusion (extracellular to periplasm), encoded by WP_018575933.1.
- Fe-enterobactin [extracellular space] + H+ [periplasm] => H+ [cytosol] + Fe-enterobactin [periplasm]. Fe-enterobactin transport via ton system (extracellular), no gene assigned.
- Guanine [extracellular space] <=> Guanine [periplasm]. Guanine transport via diffusion (extracellular to periplasm), encoded by WP_018576294.1 or WP_026253883.1.
- Hexadecanoate (n-C16:0) [extracellular space] => Hexadecanoate (n-C16:0) [periplasm]. Hexadecanoate transport via facilitated irreversible diffusion (extracellular to periplasm), encoded by WP_018575933.1.
- Hexadecenoate (n-C16:1) [extracellular space] => Hexadecenoate (n-C16:1) [periplasm]. Hexadecenoate transport via facilitated irreversible diffusion (extracellular to periplasm), encoded by WP_018575933.1.
- Isobutyrate [extracellular space] <=> Isobutyrate [periplasm]. Isobutyrate transport via diffusion (extracellular to periplasm), encoded by WP_018576294.1 or WP_026253883.1.
- KDO(2)-lipid IV(A) [periplasm] => KDO(2)-lipid IV(A) [extracellular space]. KDO(2)-lipid IV A transport via vector (periplasm to extracellular), no gene assigned.
- Octadecanoate (n-C18:0) [extracellular space] => Octadecanoate (n-C18:0) [periplasm]. Octadecanoate transport via facilitated irreversible diffusion (extracellular to periplasm), encoded by WP_018575933.1.
- Octadecenoate (n-C18:1) [extracellular space] => Octadecenoate (n-C18:1) [periplasm]. Octadecenoate (n-C18:1) transport via facilitated irreversible diffusion (extracellular to periplasm), encoded by WP_018575933.1.
- Oxalate [extracellular space] <=> Oxalate [periplasm]. Oxalate:Formate antiporter (extracellular to periplasm), encoded by WP_018576294.1 or WP_026253883.1.
- Toluene [extracellular space] <=> Toluene [periplasm]. Toluene  outer membrane porin transport, encoded by WP_018576294.1 or WP_026253883.1.
- Tetradecanoate (n-C14:0) [extracellular space] => Tetradecanoate (n-C14:0) [periplasm]. Tetradecanoate transport via facilitated irreversible diffusion (extracellular to periplasm), encoded by WP_018575933.1.
- Tetradecenoate (n-C14:1) [extracellular space] => Tetradecenoate (n-C14:1) [periplasm]. Tetradecenoate transport via facilitated irreversible diffusion (extracellular to periplasm), encoded by WP_018575933.1.
- Novobiocin [extracellular space] <=> Novobiocin [periplasm]. Novobiocin transport via diffusion (extracellular to periplasm), spontaneous (no gene).
- H+ [periplasm] + Novobiocin [periplasm] => H+ [cytosol] + Novobiocin [extracellular space]. Novobiocin transport via TolC system, encoded by (WP_018576202.1 and WP_018576203.1 and WP_018577719.1) or (WP_018576203.1 and WP_018577719.1 and WP_026253910.1).
- Rifampin [extracellular space] <=> Rifampin [periplasm]. Rifampin transport via diffusion (extracellular to periplasm), spontaneous (no gene).
- H+ [periplasm] + Rifampin [periplasm] => H+ [cytosol] + Rifampin [extracellular space]. Rifampin transport via TolC system, encoded by (WP_018576202.1 and WP_018576203.1 and WP_018577719.1) or (WP_018576203.1 and WP_018577719.1 and WP_026253910.1).

Genes: WP_018576294.1, WP_026253883.1, WP_018577784.1, WP_018575933.1, WP_018576202.1, WP_018576203.1, WP_018577719.1, WP_026253910.1